# PH01001575G0100 targets

Organism: Phyllostachys heterocycla
Source: PlantRegMap
Method: promoter motif matches that lie in conserved elements or pass the FunTFBS conservation filter

Targets with a functional binding site (FunTFBS) (36):
PH01000758G0350, PH01000585G0370, PH01000102G0640, PH01001253G0290, PH01000261G1080, PH01000141G1520, PH01001233G0470, PH01000022G1180, PH01007660G0010, PH01000013G0080, PH01003175G0130, PH01000111G0230, PH01001473G0280, PH01001788G0280, PH01000940G0300, PH01000066G0020, PH01000806G0130, PH01000066G1320, PH01001515G0400, PH01000047G0730, PH01000628G0090, PH01001982G0160, PH01001068G0560, PH01001552G0320, PH01000827G0180,
PH01000197G1140, PH01000977G0420, PH01000157G0500, PH01000439G0320, PH01000022G1190, PH01000021G0320, PH01000808G0380, PH01001137G0630, PH01003189G0030, PH01000885G0590, PH01003325G0100

Targets with a motif in a conserved element (46):
PH01000002G2710, PH01000076G0630, PH01000183G1320, PH01000242G0220, PH01000305G0300, PH01000321G0390, PH01000321G0560, PH01000331G0620, PH01000362G0280, PH01000390G0410, PH01000402G0250, PH01000416G0550, PH01000692G0710, PH01000799G0120, PH01000803G0460, PH01000995G0300, PH01001057G0400, PH01001059G0360, PH01001071G0540, PH01001208G0410, PH01001219G0060, PH01001243G0540, PH01001360G0240, PH01001470G0230, PH01001521G0170,
PH01001542G0180, PH01001563G0420, PH01001592G0130, PH01001824G0340, PH01001855G0020, PH01001892G0330, PH01001941G0050, PH01002030G0040, PH01002157G0100, PH01002296G0210, PH01002488G0100, PH01002597G0100, PH01002611G0200, PH01002662G0170, PH01002699G0190, PH01002755G0250, PH01003235G0120, PH01003243G0130, PH01003493G0040, PH01003890G0120, PH01005442G0010
